A KEGG organism pathway
Organism: Shewanella cyperi (Prokaryotes > Bacteria > other Gammaproteobacteria > Shewanella)
Genes are placed on KEGG's reference pathway by orthology. The organism may not use every step.
Only part of this genome's gene assignments is listed here.

Interactions and regulation (reference wiring, genes placed by orthology):
- Key: -> activation, -| inhibition, => induced expression, =| repressed expression, --- binding, -+- dissociation, ..> indirect effect, -/- lost interaction, ... state change.
- JYB88_06580 [iscS]/JYB88_10805 [iscS] -> JYB88_03595 [TST]
- moaD --- moeB
- moaD -> moaE
- JYB88_06580 [iscS]/JYB88_10805 [iscS] -> moeB
- tusB -> tusC
- tusD -> tusC
- JYB88_06580 [iscS]/JYB88_10805 [iscS] -> thiI
- thiI --- JYB88_08305 [thiF]
- thiS -> JYB88_08305 [thiF]

Genes:
- mnmA (JYB88_10100): tRNA-uridine 2-sulfurtransferase [K00566; EC 2.8.1.13]
- JYB88_03595: sulfurtransferase [K01011; EC 2.8.1.1, 2.8.1.2]
- JYB88_08305: HesA/MoeB/ThiF family protein [K03148; EC 2.7.7.73]
- thiI (JYB88_04985): tRNA 4-thiouridine(8) synthase ThiI [K03151; EC 2.8.1.4]
- thiS (JYB88_08310): sulfur carrier protein [K03154]
- moaE (JYB88_17795): molybdopterin synthase catalytic subunit [K03635; EC 2.8.1.12]
- moaD (JYB88_17790): sulfur-carrier protein [K03636]
- moaC (JYB88_17785): cyclic pyranopterin monophosphate synthase [K03637; EC 4.6.1.17]
- moaA (JYB88_17780): GTP 3',8-cyclase [K03639; EC 4.1.99.22]
- mog (JYB88_00275): molybdopterin adenylyltransferase [K03831; EC 2.7.7.75]
- JYB88_06580: IscS subfamily cysteine desulfurase [K04487; EC 2.8.1.7]
- JYB88_10805: aminotransferase class V-fold PLP-dependent enzyme [K04487; EC 2.8.1.7]
- tusD (JYB88_08770): tRNA 2-thiouridine synthesizing protein D [K07235; EC 2.8.1.-]
- tusC (JYB88_08775): tRNA 2-thiouridine synthesizing protein C [K07236]
- tusB (JYB88_08780): tRNA 2-thiouridine synthesizing protein B [K07237]
- moeB (JYB88_00605): molybdopterin-synthase adenylyltransferase [K21029; EC 2.7.7.80]

The pathway described above: Sulfur relay system - Shewanella cyperi
KEGG pathway scyp04122
Class: Genetic Information Processing > Folding, sorting and degradation
